Organism: Phototrophicus methaneseepsis. Proteins placed by automatic annotation (unreviewed entries).

Sub-pathway: sn-glycerol 3-phosphate from glycerol
Step 1 of 1: glycerol kinase (EC 2.7.1.30). Genes: glpK (G4Y79_11110, A0A7S8EDK9)
  glycerol + ATP = sn-glycerol 3-phosphate + ADP + H(+) [RHEA:21644]

Pathway: glycerol degradation via glycerol kinase pathway (polyol metabolism) in Phototrophicus methaneseepsis.
